Pathway: Pyrimidine metabolism - Pyrococcus horikoshii
KEGG pathway pho00240
Organism: Pyrococcus horikoshii (Prokaryotes > Archaea > Methanobacteriota > Pyrococcus)
Genes are placed on KEGG's reference pathway by orthology. The organism may not use every step.
Class: Metabolism > Nucleotide metabolism

Pyrimidine ribonucleotide biosynthesis, UMP => UDP/UTP,CDP/CTP (module M00052, complete in this genome)
(1) UMP <=> UDP. ATP + UMP <=> ADP + UDP (R00158, EC 2.7.4.22). Catalysed by uridylate kinase: PH1408.
(2) UDP <=> UTP. ATP + UDP <=> ADP + UTP (R00156, EC 2.7.4.6). Catalysed by nucleoside-diphosphate kinase: PH0698.
(3) UTP => CTP. ATP + UTP + Ammonia <=> ADP + Orthophosphate + CTP (R00571, EC 6.3.4.2). Catalysed by CTP synthase: PH1792. Alternatively: ATP + UTP + L-Glutamine + H2O <=> ADP + Orthophosphate + CTP + L-Glutamate (R00573, EC 6.3.4.2). Catalysed by CTP synthase: PH1792.
(4) CTP <=> CDP. ATP + CDP <=> ADP + CTP (R00570, EC 2.7.4.6). Catalysed by nucleoside-diphosphate kinase: PH0698.

De novo pyrimidine biosynthesis, glutamine (+ PRPP) => UMP (module M00051, partly present)
(1) L-Glutamine => Carbamoyl phosphate. Reaction R00575. No gene is listed for this step.
(2) Carbamoyl phosphate => N-Carbamoyl-L-aspartate. Carbamoyl phosphate + L-Aspartate <=> Orthophosphate + N-Carbamoyl-L-aspartate (R01397, EC 2.1.3.2). Catalysed by aspartate carbamoyltransferase catalytic subunit: PH0720; aspartate carbamoyltransferase regulatory subunit: PH0721.
(3) N-Carbamoyl-L-aspartate <=> (S)-Dihydroorotate. (S)-Dihydroorotate + H2O <=> N-Carbamoyl-L-aspartate (R01993, EC 3.5.2.3). Catalysed by dihydroorotase: PH1963.
(4) (S)-Dihydroorotate <=> Orotate. (S)-Dihydroorotate + NAD+ <=> Orotate + H+ + NADH (R01869, EC 1.3.1.14). Catalysed by dihydroorotate dehydrogenase electron transfer subunit: PH1965; dihydroorotate dehydrogenase (NAD+) catalytic subunit: PH1516.
(5) Orotate + 5-Phospho-alpha-D-ribose 1-diphosphate <=> Orotidine 5'-phosphate. Orotidine 5'-phosphate + Diphosphate <=> Orotate + 5-Phospho-alpha-D-ribose 1-diphosphate (R01870, EC 2.4.2.10). Catalysed by orotate phosphoribosyltransferase: PH1128.
(6) Orotidine 5'-phosphate => UMP. Orotidine 5'-phosphate <=> UMP + CO2 (R00965, EC 4.1.1.23). Catalysed by orotidine-5'-phosphate decarboxylase: PH0731.

Pyrimidine deoxyribonucleotide biosynthesis, UDP => dTTP (module M00938, partly present)
(1) UDP => dUDP. dUDP + Thioredoxin disulfide + H2O <=> Thioredoxin + UDP (R02018, EC 1.17.4.1). Catalysed by ribonucleoside-diphosphate reductase alpha chain: PH0363.
(2) dUDP <=> dUTP. ATP + dUDP <=> ADP + dUTP (R02331, EC 2.7.4.6). Catalysed by nucleoside-diphosphate kinase: PH0698.
(3) dUTP => dUMP. Reaction R02100. No gene is listed for this step.
(4) dUMP => dTMP. 5,10-Methylenetetrahydrofolate + dUMP + NADPH + H+ <=> Tetrahydrofolate + dTMP + NADP+ (R06613, EC 2.1.1.148). Catalysed by thymidylate synthase (FAD): PH0762.
(5) dTMP => dTDP. ATP + dTMP <=> ADP + dTDP (R02094, EC 2.7.4.9). Catalysed by dTMP kinase: PH1695.
(6) dTDP <=> dTTP. ATP + dTDP <=> ADP + dTTP (R02093, EC 2.7.4.6). Catalysed by nucleoside-diphosphate kinase: PH0698.

Deoxyribonucleotide biosynthesis, ADP/GDP/CDP/UDP => dATP/dGTP/dCTP/dUTP (module M00053, partly present)
(1) ADP => dADP. dADP + Thioredoxin disulfide + H2O <=> Thioredoxin + ADP (R02017, EC 1.17.4.1). Catalysed by ribonucleoside-diphosphate reductase alpha chain: PH0363.
(2) dADP => dATP. ATP + dADP <=> ADP + dATP (R01137, EC 2.7.4.6). Catalysed by nucleoside-diphosphate kinase: PH0698.
(3) New starting compound: GDP => dGDP. dGDP + Thioredoxin disulfide + H2O <=> GDP + Thioredoxin (R02019, EC 1.17.4.1). Catalysed by ribonucleoside-diphosphate reductase alpha chain: PH0363.
(4) dGDP => dGTP. ATP + dGDP <=> ADP + dGTP (R01857, EC 2.7.4.6). Catalysed by nucleoside-diphosphate kinase: PH0698.
(5) New starting compound: CDP => dCDP. dCDP + Thioredoxin disulfide + H2O <=> Thioredoxin + CDP (R02024, EC 1.17.4.1). Catalysed by ribonucleoside-diphosphate reductase alpha chain: PH0363.
(6) dCDP <=> dCTP. ATP + dCDP <=> ADP + dCTP (R02326, EC 2.7.4.6). Catalysed by nucleoside-diphosphate kinase: PH0698.
(7) New starting compound: UDP => dUDP. Reaction R02018 (PH0363), as in step 1 of module M00938.
(8) dUDP <=> dUTP. Reaction R02331 (PH0698), as in step 2 of module M00938.

Further reactions
* UMP => Uracil. UMP + Orthophosphate <=> Uracil + D-Ribose 1,5-bisphosphate (R10838, EC 2.4.2.57). Catalysed by AMP phosphorylase: PH1598.
* dUMP => dUDP. ATP + dUMP <=> ADP + dUDP (R02098, EC 2.7.4.9). Catalysed by dTMP kinase: PH1695.
* dTTP => dTMP. dTTP + H2O <=> dTMP + Diphosphate (R11323, EC 3.6.1.-). Catalysed by nucleoside triphosphate pyrophosphatase: PH1941.
* UTP => UMP. UTP + H2O <=> UMP + Diphosphate (R00662, EC 3.6.1.-). Catalysed by nucleoside triphosphate pyrophosphatase: PH1941.
* UTP => dUTP. UTP + Formate <=> dUTP + CO2 + H2O (R11635, EC 1.1.98.6). Catalysed by ribonucleoside-triphosphate reductase (formate): PH0021.
* CTP => CMP. CTP + H2O <=> CMP + Diphosphate (R00515, EC 3.6.1.-). Catalysed by nucleoside triphosphate pyrophosphatase: PH1941.
* CMP <=> CDP. ATP + CMP <=> ADP + CDP (R00512, EC 2.7.4.25). Catalysed by CMP/dCMP kinase: PH1265.
* CMP => Cytosine. CMP + Orthophosphate <=> Cytosine + D-Ribose 1,5-bisphosphate (R10837, EC 2.4.2.57). Catalysed by AMP phosphorylase: PH1598.
* dCMP => dUMP. dCMP + H2O <=> dUMP + Ammonia (R01663, EC 3.5.4.12). Catalysed by dCMP deaminase: PH1589.
* dCMP <=> dCDP. ATP + dCMP <=> ADP + dCDP (R01665, EC 2.7.4.25). Catalysed by CMP/dCMP kinase: PH1265.
* 2'-Deoxy-5-hydroxymethylcytidine-5'-diphosphate => 2'-Deoxy-5-hydroxymethylcytidine-5'-triphosphate. 2'-Deoxy-5-hydroxymethylcytidine-5'-diphosphate + ATP <=> 2'-Deoxy-5-hydroxymethylcytidine-5'-triphosphate + ADP (R00139, EC 2.7.4.6). Catalysed by nucleoside-diphosphate kinase: PH0698.
* dCTP => dUTP. dCTP + H2O <=> dUTP + Ammonia (R02325, EC 3.5.4.13). Catalysed by dCTP deaminase: PH1997.
* CTP => dCTP. CTP + Formate <=> dCTP + CO2 + H2O (R11636, EC 1.1.98.6). Catalysed by ribonucleoside-triphosphate reductase (formate): PH0021.

Modules complete in this genome
* Pyrimidine ribonucleotide biosynthesis, UMP => UDP/UTP,CDP/CTP (M00052)
* Pentose bisphosphate pathway (nucleoside degradation), archaea, nucleoside/NMP => 3-PGA/glycerone phosphate (M00968)
